S-adenosylmethioninamine biosynthesis in Camellia sinensis

Class: Amine and polyamine biosynthesis. Proteins placed by automatic annotation (unreviewed entries).

Sub-pathway: S-adenosylmethioninamine from S-adenosyl-L-methionine
Step 1 of 1: adenosylmethionine decarboxylase (EC 4.1.1.50). Genes: T1UPE7, HYC85_019277 (A0A7J7GN13), HYC85_012859 (A0A7J7HG98)
  S-adenosyl-L-methionine + H(+) = S-adenosyl 3-(methylsulfanyl)propylamine + CO2 [RHEA:15981]
